Protein homeostasis > ubiquitin-proteasome system > N-degron pathways > Arg/N-degron pathway > N-terminal modification > Nt-glutamine amidase (NTAQ)
Oryza sativa Kitaake, MapMan bin assignment (PLAZA 5.0)

Identifier: 19.2.1.2.1.3
Parent bin: Protein homeostasis > ubiquitin-proteasome system > N-degron pathways > Arg/N-degron pathway > N-terminal modification

Genes assigned to this bin (1):
- OsKitaake05g146900
